Siroheme biosynthesis in Streptomyces caelestis

Class: Porphyrin-containing compound metabolism. Proteins placed by automatic annotation (unreviewed entries).

Sub-pathway: sirohydrochlorin from precorrin-2
Step 1 of 1: precorrin-2 dehydrogenase (EC 1.3.1.76). Genes: ADK41_38250 (A0A0M9X535), HDA41_001494 (A0A7W9H0R8)
  precorrin-2 + NAD(+) = sirohydrochlorin + NADH + 2 H(+) [RHEA:15613]
